UDP-alpha-D-glucuronate biosynthesis in Paractinoplanes brasiliensis

Class: Nucleotide-sugar biosynthesis. Proteins placed by automatic annotation (unreviewed entries).

Sub-pathway: UDP-alpha-D-glucuronate from UDP-alpha-D-glucose
Step 1 of 1: UDP-glucose 6-dehydrogenase (EC 1.1.1.22). Genes: C8E87_6730 (A0A4R6JA35), C8E87_2253 (A0A4R6JVB8)
  UDP-alpha-D-glucose + 2 NAD(+) + H2O = UDP-alpha-D-glucuronate + 2 NADH + 3 H(+) [RHEA:23596]
